TGF-beta signaling pathway - Boleophthalmus pectinirostris (great blue-spotted mudskipper)
KEGG pathway bpec04350
Organism: Boleophthalmus pectinirostris (great blue-spotted mudskipper) (Eukaryotes > Animals > Fishes > other Teleostei)
Genes are placed on KEGG's reference pathway by orthology. The organism may not use every step.
Class: Environmental Information Processing > Signal transduction

## Interactions and regulation (reference wiring, genes placed by orthology)
* Key: -> activation, -| inhibition, => induced expression, =| repressed expression, --- binding, -+- dissociation, ..> indirect effect, -/- lost interaction, ... state change.
* bmp16 group (bmp16, bmp2b, bmp4, bmp6, 110159789 [BMP2], 110164114 [BMP2]) -> bmpr1ba group (bmpr1ba, bmpr1bb, acvr1l, acvr1, 110153129 [BMPR1A])
* bmpr1ba group -> smad1/smad5/smad9 (phosphorylation)
* bmpr1ba group --- bmpr2b/acvr2ab; neo1a
* inhbb/110154557 [INHBB] -> bmpr1ba group
* smad1/smad5/smad9 => hamp/110171641 [HAMP]/110171782 [HAMP]
* the complex of Fe3+ + tfa -> tfr1b/tfr1a
* Fe3+ --- tfa
* rgma/rgmd/rgmb --- bmpr1ba group
* grem1b/grem2/grem1a -| bmp2b group (bmp16, bmp2b, bmp4, bmp5, bmp6, bmp7b, bmp8a, gdf5, gdf6b, gdf6a, amh, 110159789 [BMP2], 110164114 [BMP2], 110171163 [BMP7])
* bmp2b group -> bmpr2b
* nbl1 -| bmp2b group
* chrd -| bmp2b group
* bmp4 group (bmp16, bmp2b, bmp4, 110159789 [BMP2], 110164114 [BMP2]) -> bmpr1ba group
* nog2/nog -| bmp2b group
* bambia -| bmpr1ba group
* smad1/smad5/smad9 => id1 group (id1, id2a, id3, id4)
* mapk1/mapk3 -| smad1/smad5/smad9; smad2/smad3a
* lemd3 -| smad1/smad5/smad9; smad2/smad3a
* thbs1b/110155241 [THBS1] -| ltbp1
* ltbp1 -| tgfb1a group (tgfb1a, tgfb5, tgfb2, tgfb3, 110153435 [TGFB3])
* tgfb1a group -> tgfbr2l/tgfbr2b/110167264 [TGFBR2]
* tgfbr2l/tgfbr2b/110167264 [TGFBR2] -> ppp2r1bb group (ppp2r1bb, ppp2cb, 110157661 [PPP2C], 110163968 [PPP2C])
* ppp2r1bb group -> rps6kb1a/rps6kb1b/110159891 [RPS6KB] (dephosphorylation)
* 110161853 [DCN] -| tgfb1a group
* tnfb -> smad6b/smad7/110174515 [SMAD6] (indirect effect)
* smad6b/smad7/110174515 [SMAD6] -| smad2/smad3a; smad1/smad5/smad9
* smad6b/smad7/110174515 [SMAD6] --- smurf1/smurf2/110175789 [SMURF]
* smurf1/smurf2/110175789 [SMURF] -| the complex of tgfbr2l/tgfbr2b/110167264 [TGFBR2] + tgfbr1b
* bambia -| tgfbr1b
* tgfbr1b -> smad2/smad3a (phosphorylation)
* zfyve16/zfyve9b/zfyve9a -+- smad2/smad3a
* smad2/smad3a -> the complex of tfdp1a + 110175449 [E2F4_5] + rbl1/rbl2
* the complex of tfdp1a + 110175449 [E2F4_5] + rbl1/rbl2 =| mych/myca
* the complex of skp1 + cul1 + rbx1 -| smad2/smad3a
* skib/skia --- the complex of ncor1 + skila + hdac2/hdac1/110155487 [HDAC1_2] + sin3aa/110153563 [SIN3A]
* fmodb/fmoda -| tgfb1a group
* nrros/110163023 [LRRC32] -> tgfb1a group (binding/association)
* tgif1/110165724 [TGIF2] -| smad2/smad3a
* fsta -| inhbaa/inhbb/110154557 [INHBB]
* inhbaa/inhbb/110154557 [INHBB] -> acvr2ab/acvr2ba
* inhbaa/inhbb/110154557 [INHBB] -| tgfb1a group; ndr2/110166367 [NODAL]
* ndr2/110166367 [NODAL] -> acvr2ab/acvr2ba
* lft1 -| tgfb1a group; ndr2/110166367 [NODAL]
* bambia -| acvr1l group (acvr1l, acvr1, 110164558 [ACVR1B], 110168376 [ACVR1B])
* acvr1l group -> smad2/smad3a (phosphorylation)
* acvr1c/110164558 [ACVR1B]/110168376 [ACVR1B] -> smad2/smad3a (phosphorylation)
* smad2/smad3a => pitx2

## Genes
* skp1 (110153983): S-phase kinase-associated protein 1 [K03094]
* tnfb (110168066): tumor necrosis factor-like [K03156]
* cul1 (110158319): cullin-1 [K03347]
* ppp2r1bb (110154099): serine/threonine-protein phosphatase 2A 65 kDa regulatory subunit A alpha isoform [K03456]
* rbx1 (110162377): E3 ubiquitin-protein ligase RBX1 [K03868; EC 2.3.2.32]
* mapk1 (110155433): mitogen-activated protein kinase 1 [K04371; EC 2.7.11.24]
* mapk3 (110158255): mitogen-activated protein kinase 1-like [K04371; EC 2.7.11.24]
* mych (110168965): Myc proto-oncogene protein [K04377]
* myca (110170064): Myc proto-oncogene protein [K04377]
* 110157661: serine/threonine-protein phosphatase 2A catalytic subunit alpha isoform [K04382; EC 3.1.3.16]
* 110163968: serine/threonine-protein phosphatase 2A catalytic subunit beta isoform-like [K04382; EC 3.1.3.16]
* ppp2cb (110172513): serine/threonine-protein phosphatase 2A catalytic subunit beta isoform [K04382; EC 3.1.3.16]
* tgfbr2l (110162936): TGF-beta receptor type-2-like [K04388; EC 2.7.11.30]
* 110167264: TGF-beta receptor type-2-like isoform X1 [K04388; EC 2.7.11.30]
* tgfbr2b (110171603): TGF-beta receptor type-2-like [K04388; EC 2.7.11.30]
* ep300a (110159740): histone acetyltransferase p300 [K04498; EC 2.3.1.48]
* 110162399: LOW QUALITY PROTEIN: histone acetyltransferase p300-like [K04498; EC 2.3.1.48]
* crebbpa (110166254): CREB-binding protein-like isoform X1 [K04498; EC 2.3.1.48]
* 110169211: LOW QUALITY PROTEIN: CREB-binding protein-like [K04498; EC 2.3.1.48]
* smad2 (110160235): mothers against decapentaplegic homolog 2-like [K04500]
* rock1 (110166734): rho-associated protein kinase 1 [K04514; EC 2.7.11.39]
* ncor1 (110165109): LOW QUALITY PROTEIN: nuclear receptor corepressor 1 [K04650]
* chrd (110161986): chordin [K04657]
* nog2 (110159795): noggin [K04658]
* nog (110173558): noggin [K04658]
* 110161853: decorin-like [K04660]
* fsta (110161295): follistatin [K04661]
* bmp4 (110153633): bone morphogenetic protein 4 [K04662]
* bmp5 (110157180): bone morphogenetic protein 5 [K04663]
* gdf5 (110171147): growth differentiation factor 5 [K04664]
* amh (110174019): anti-mullerian hormone [K04665]
* ndr2 (110158753): nodal homolog 2-A-like [K04666]
* 110166367: nodal homolog [K04666]
* inhbaa (110162701): inhibin beta A chain [K04667]
* lft1 (110156993): left-right determination factor [K04668]
* acvr2ab (110153188): activin receptor type-2A [K04670; EC 2.7.11.30]
* bmpr2b (110153178): bone morphogenetic protein receptor type-2 [K04671; EC 2.7.11.30]
* 110153129: bone morphogenetic protein receptor type-1A-like isoform X1 [K04673; EC 2.7.11.30]
* tgfbr1b (110165570): TGF-beta receptor type-1-like [K04674; EC 2.7.11.30]
* acvr1l (110155079): activin receptor type-1-like [K04675; EC 2.7.11.30]
* acvr1 (110166565): activin receptor type-1 isoform X1 [K04675; EC 2.7.11.30]
* smad1 (110156229): mothers against decapentaplegic homolog 1 [K04676]
* smad6b (110160801): mothers against decapentaplegic homolog 6 [K04677]
* 110174515: mothers against decapentaplegic homolog 6 [K04677]
* smurf1 (110162294): E3 ubiquitin-protein ligase SMURF1 isoform X1 [K04678; EC 2.3.2.26]
* smurf2 (110166182): E3 ubiquitin-protein ligase SMURF2 [K04678; EC 2.3.2.26]
* 110175789: E3 ubiquitin-protein ligase SMURF2-like [K04678; EC 2.3.2.26]
* zfyve16 (110166680): zinc finger FYVE domain-containing protein 16-like [K04679]
* zfyve9b (110167763): zinc finger FYVE domain-containing protein 9-like [K04679]
* zfyve9a (110174896): zinc finger FYVE domain-containing protein 9 [K04679]
* id1 (110170272): DNA-binding protein inhibitor ID1 [K04680]
* rbl1 (110163449): retinoblastoma-like protein 1 [K04681]
* rbl2 (110175476): retinoblastoma-like protein 1 [K04681]
* 110175449: transcription factor E2F5-like [K04682]
* tfdp1a (110173163): transcription factor Dp-1 [K04683]
* sp1 (110171184): transcription factor Sp1 [K04684]
* pitx2 (110162186): paired-like homeodomain transcription factor 2 [K04686]
* 110159891: ribosomal protein S6 kinase beta-2-like [K04688; EC 2.7.11.1]
* rps6kb1a (110165065): ribosomal protein S6 kinase beta-1-like [K04688; EC 2.7.11.1]
* rps6kb1b (110171872): ribosomal protein S6 kinase beta-1-like [K04688; EC 2.7.11.1]
* 110155487: probable histone deacetylase 1-B [K06067; EC 3.5.1.98]
* hdac2 (110162903): histone deacetylase 2 [K06067; EC 3.5.1.98]
* hdac1 (110167180): probable histone deacetylase 1-B [K06067; EC 3.5.1.98]
* tfr1b (110161276): transferrin receptor protein 1-like [K06503]
* tfr1a (110173509): transferrin receptor protein 1 [K06503]
* neo1a (110162753): neogenin [K06766]
* fbn1 (110172925): fibrillin-1 [K06825]
* rgmb (110156730): RGM domain family member B [K06847]
* fmodb (110158060): fibromodulin-like [K08121]
* fmoda (110171285): fibromodulin-like [K08121]
* bambia (110165524): BMP and activin membrane-bound inhibitor [K10162]
* 110153563: paired amphipathic helix protein Sin3a-like [K11644]
* sin3aa (110158675): paired amphipathic helix protein Sin3a [K11644]
* tgfb1a (110163549): transforming growth factor beta-1-like [K13375]
* tgfb5 (110158948): transforming growth factor beta-2-like [K13376]
* tgfb2 (110159085): transforming growth factor beta-2 [K13376]
* 110153435: transforming growth factor beta-3 [K13377]
* tgfb3 (110155280): transforming growth factor beta-3 [K13377]
* 110164558: activin receptor type-1B-like [K13567; EC 2.7.11.30]
* 110168376: activin receptor type-1B-like [K13567; EC 2.7.11.30]
* acvr1c (110166533): activin receptor type-1C [K13568; EC 2.7.11.30]
* bmpr1ba (110153481): bone morphogenetic protein receptor type-1B-like [K13578; EC 2.7.11.30]
* bmpr1bb (110160633): bone morphogenetic protein receptor type-1B-like [K13578; EC 2.7.11.30]
* acvr2ba (110153465): activin receptor type-2B [K13596; EC 2.7.11.30]
* tfa (110157713): transferrin [K14736]
* bmp6 (110160901): bone morphogenetic protein 6 [K16620]
* bmp7b (110164652): bone morphogenetic protein 7 [K16621]
* 110171163: bone morphogenetic protein 7-like [K16621]
* bmp8a (110172178): bone morphogenetic protein 8 [K16622]
* smad5 (110168343): mothers against decapentaplegic homolog 5 [K16790]
* smad9 (110158378): mothers against decapentaplegic homolog 9 [K16791]
* 110155241: thrombospondin-1-like [K16857]
* thbs1b (110172375): thrombospondin-1-like [K16857]
* id2a (110155500): DNA-binding protein inhibitor ID2 [K17693]
* id3 (110172061): DNA-binding protein inhibitor ID3 [K17694]
* id4 (110171638): DNA-binding protein inhibitor ID4 [K17695]
* skila (110164110): Ski-like protein [K18499]
* tgif1 (110170066): homeobox protein TGIF1 [K19383]
* lemd3 (110173985): inner nuclear membrane protein Man1 [K19410]
* 110165724: homeobox protein TGIF2 [K19553]
* nbl1 (110168724): neuroblastoma suppressor of tumorigenicity 1 [K19558]
* ltbp1 (110158153): latent-transforming growth factor beta-binding protein 1 [K19559]
* smad7 (110160553): mothers against decapentaplegic homolog 7 [K19631]
* gdf6b (110168882): growth differentiation factor 6 [K20012]
* gdf6a (110171792): growth differentiation factor 6 [K20012]
* 110159789: bone morphogenetic protein 2-like [K21283]
* bmp16 (110163564): bone morphogenetic protein 2-like [K21283]
* 110164114: bone morphogenetic protein 2-like [K21283]
* bmp2b (110168257): bone morphogenetic protein 2 [K21283]
* 110154557: inhibin beta B chain [K22687]
* inhbb (110163923): inhibin beta B chain [K22687]
* rgma (110169223): repulsive guidance molecule A [K23096]
* rgmd (110174073): repulsive guidance molecule A [K23096]
* hamp (110162444): hepcidin-like [K23106]
* 110171641: hepcidin-like [K23106]
* 110171782: hepcidin-like [K23106]
* grem1b (110155667): gremlin [K23318]
* grem2 (110157233): gremlin [K23318]
* grem1a (110164302): gremlin [K23318]
* adamtsl7 (110165298): thrombospondin type-1 domain-containing protein 4-like [K23377]
* thsd4 (110175350): thrombospondin type-1 domain-containing protein 4 [K23377]
* smad3a (110174509): mothers against decapentaplegic homolog 3 [K23605]
* 110163023: negative regulator of reactive oxygen species-like [K26316]
* nrros (110165615): transforming growth factor beta activator LRRC33 [K26317]
* skib (110168633): Ski oncogene [K26503]
* skia (110175800): Ski oncogene [K26503]
